One subsystem of 722731.3 (emmamglass/ProbioticsAndWomensHealth), a genome-scale metabolic model of Mycobacterium shigaense: 3 reactions and 7 genes.
The model file names no subsystems; reactions are grouped by the subsystem or pathway that their identifiers have in BiGG, VMH, KEGG or MetaCyc, so a group may be only a fragment of its pathway.
Gene identifiers with a prefix, such as acy:Anacy_5651, appear to be sequence matches in KEGG and can belong to other species.

- Acetoacetate + H+ → Acetone + CO2 in the cytosol. Acetoacetate Carboxy-Lyase (Acetone-Forming) (EC 4.1.1.4), encoded by acy:Anacy_5651.
- HMG-CoA → Acetyl-CoA + Acetoacetate in the cytosol. Hydroxymethylglutaryl Coenzyme A Lyase (EC 4.1.3.4), encoded by mshg:MSG_01378.
- H2O + Acetyl-CoA + Acetoacetyl-CoA → CoA + H+ + HMG-CoA in the cytosol. Hydroxymethylglutaryl Coa Synthase, Mitochondrial (EC 2.3.3.10, 4.1.3.5), encoded by cai:Caci_5351 or dgi:Desgi_0468 or roa:Pd630_LPD01907 or myn:MyAD_16180 or mir:OCQ_16510.

Genes: acy:Anacy_5651, mshg:MSG_01378, cai:Caci_5351, dgi:Desgi_0468, roa:Pd630_LPD01907, myn:MyAD_16180, mir:OCQ_16510

Subsystem: Synthesis and degradation of ketone bodies